Organism: Parafrankia irregularis. Proteins placed by automatic annotation (unreviewed entries).

Sub-pathway: (S)-malate from isocitrate
Step 2 of 2: malate synthase (EC 2.3.3.9). Genes: Ga0074812_107335 (A0A0S4QLP9)
  glyoxylate + acetyl-CoA + H2O = (S)-malate + CoA + H(+) [RHEA:18181]

Pathway: glyoxylate cycle (carbohydrate metabolism) in Parafrankia irregularis.
